L-tryptophan biosynthesis in Alkalihalophilus marmarensis DSM 21297

Class: Amino-acid biosynthesis. Proteins placed by automatic annotation (unreviewed entries).

Sub-pathway: L-tryptophan from chorismate
Step 1 of 5: anthranilate synthase (EC 4.1.3.27). Genes: trpE (A33I_07105, U6STE5)
  chorismate + L-glutamine = anthranilate + pyruvate + L-glutamate + H(+) [RHEA:21732]
Step 2 of 5: anthranilate phosphoribosyltransferase (EC 2.4.2.18). Genes: trpD (A33I_07110, U6SU42)
  N-(5-phospho-beta-D-ribosyl)anthranilate + diphosphate = 5-phospho-alpha-D-ribose 1-diphosphate + anthranilate [RHEA:11768]
Step 3 of 5: phosphoribosylanthranilate isomerase (EC 5.3.1.24). Genes: trpF (A33I_07120, U6SRD6)
  N-(5-phospho-beta-D-ribosyl)anthranilate = 1-(2-carboxyphenylamino)-1-deoxy-D-ribulose 5-phosphate [RHEA:21540]
Step 4 of 5: indole-3-glycerol-phosphate synthase (EC 4.1.1.48). Genes: trpC (A33I_07115, U6SS26)
  1-(2-carboxyphenylamino)-1-deoxy-D-ribulose 5-phosphate + H(+) = (1S,2R)-1-C-(indol-3-yl)glycerol 3-phosphate + CO2 + H2O [RHEA:23476]
Step 5 of 5: tryptophan synthase (EC 4.2.1.20). Genes: trpB (A33I_07125, U6SR38), trpA (A33I_07130, U6STF2)
  (1S,2R)-1-C-(indol-3-yl)glycerol 3-phosphate + L-serine = D-glyceraldehyde 3-phosphate + L-tryptophan + H2O [RHEA:10532]
